Organism: Rhodobacter xanthinilyticus. Proteins placed by automatic annotation (unreviewed entries).

Sub-pathway: CO(2) and NH(3) from urea (urease route)
Step 1 of 1: urease (EC 3.5.1.5). Genes: ureB (LPB142_12920, A0A1D9ME19), ureC (LPB142_12915, A0A1D9ME25), ureA (LPB142_12925, A0A1D9MEA3)
  urea + 2 H2O + H(+) = hydrogencarbonate + 2 NH4(+) [RHEA:20557]

Pathway: urea degradation (nitrogen metabolism) in Rhodobacter xanthinilyticus.
